A KEGG organism pathway
Organism: Rufibacter tibetensis (Prokaryotes > Bacteria > Bacteroidota > Rufibacter)
The steps and any description are KEGG's general ones. This genome's genes are matched to them by orthology.

Reactions:
Digalactosylceramide => Galactosylceramide. Digalactosylceramide + H2O <=> Galactosylceramide + D-Galactose (R04019, EC 3.2.1.22). Catalysed by alpha-galactosidase: DC20_05270, DC20_13720.
Lactosylceramide => Glucosylceramide. Lactosylceramide + H2O <=> Glucosylceramide + D-Galactose (R03355, EC 3.2.1.23). Catalysed by beta-galactosidase: DC20_02350, DC20_03625, DC20_07595, DC20_13960, DC20_21355, DC20_22085, DC20_22165.
Gangliotriaosylceramide-II3 sulfate => Lactosylceramide sulfate. Gangliotriaosylceramide-II3 sulfate + H2O <=> Lactosylceramide sulfate + N-Acetyl-D-galactosamine (R12963, EC 3.2.1.52). Catalysed by hexosaminidase: DC20_04840, DC20_06795.
Globoside => alpha-D-Galactosyl-(1->4)-beta-D-galactosyl-(1->4)-beta-D-glucosyl-(1<->1)-ceramide. alpha-D-Galactosyl-(1->4)-beta-D-galactosyl-(1->4)-beta-D-glucosyl-(1<->1)-ceramide + N-Acetyl-D-galactosamine <=> Globoside + H2O (R04184, EC 3.2.1.52). Catalysed by hexosaminidase: DC20_04840, DC20_06795.
alpha-D-Galactosyl-(1->4)-beta-D-galactosyl-(1->4)-beta-D-glucosyl-(1<->1)-ceramide => Lactosylceramide. alpha-D-Galactosyl-(1->4)-beta-D-galactosyl-(1->4)-beta-D-glucosyl-(1<->1)-ceramide + H2O <=> D-Galactose + Lactosylceramide (R03618, EC 3.2.1.22). Catalysed by alpha-galactosidase: DC20_05270, DC20_13720.
N-Acetyl-D-galactosaminyl-(N-acetylneuraminyl)-D-galactosyl-D-glucosylceramide => GM3. N-Acetyl-D-galactosaminyl-(N-acetylneuraminyl)-D-galactosyl-D-glucosylceramide + H2O <=> GM3 + N-Acetyl-D-galactosamine (R04586, EC 3.2.1.52). Catalysed by hexosaminidase: DC20_04840, DC20_06795.
GA2 => Lactosylceramide. GA2 + H2O <=> Lactosylceramide + N-Acetyl-D-galactosamine (R03492, EC 3.2.1.52). Catalysed by hexosaminidase: DC20_04840, DC20_06795.

This pathway is Sphingolipid metabolism - Rufibacter tibetensis.
KEGG pathway rti00600
Class: Metabolism > Lipid metabolism
